Organism: Callithrix jacchus. Proteins placed by automatic annotation (unreviewed entries).

Sub-pathway: AMP from 3',5'-cyclic AMP
Step 1 of 1: 3',5'-cyclic-AMP phosphodiesterase (EC 3.1.4.53). Genes: PDE4D (F6VBV7), PDE8B (F6WPD5), PDE4A (F7EWG8), PDE4B (F7IHD3), ENSCJAG00000042536.3 (A0A2R8MYU0)
  3',5'-cyclic AMP + H2O = AMP + H(+) [RHEA:25277]

Not placed at a step:
Other members. Genes: PDE4D (U3B5P6), PDE4B (A0A2R8MT84), PDE4A (A0ACM8QYB1)

Pathway: 3',5'-cyclic AMP degradation (purine metabolism) in Callithrix jacchus.
